Transport, extracellular in Pseudoalteromonas atlantica T6c
Subsystem of EMBL GEMs Pseudoalteromonas atlantica T6c, a genome-scale metabolic model of Pseudoalteromonas atlantica T6c. It holds 38 reactions and 25 genes.
The model file names no subsystems; reactions are grouped by the subsystem or pathway that their identifiers have in BiGG, VMH, KEGG or MetaCyc, so a group may be only a fragment of its pathway.

- Acetoacetate [extracellular space] + H+ [extracellular space] <=> Acetoacetate [cytosol] + H+ [cytosol]. Acetoacetate transport via proton symport, encoded by WP_011574284.1.
- Acetaldehyde [extracellular space] <=> Acetaldehyde [cytosol]. Acetaldehyde reversible transport, spontaneous (no gene).
- Adenine [extracellular space] + H+ [extracellular space] => Adenine [cytosol] + H+ [cytosol]. Adenine transport in via proton symport, encoded by WP_011575023.1.
- L-Alanine [extracellular space] + H+ [extracellular space] <=> L-Alanine [cytosol] + H+ [cytosol]. L alanine reversible transport via proton symport, encoded by WP_011574471.1 or WP_011575353.1.
- L-Alanine [extracellular space] + Sodium [extracellular space] => L-Alanine [cytosol] + Sodium [cytosol]. Alanine-Sodium symporter, encoded by WP_011574471.1.
- Butyrate (n-C4:0) [extracellular space] + H+ [extracellular space] <=> Butyrate (n-C4:0) [cytosol] + H+ [cytosol]. Butyrate transport via proton symport, reversible, encoded by WP_011574284.1.
- Benzoate [extracellular space] <=> Benzoate [cytosol]. Benzoate transport (diffusion), spontaneous (no gene).
- Choline [extracellular space] + H+ [extracellular space] <=> Choline [cytosol] + H+ [cytosol]. Choline transport via proton symport, encoded by WP_041713148.1.
- Citrate [extracellular space] + Sodium [extracellular space] => Citrate [cytosol] + Sodium [cytosol]. Citrate transport via sodium symport, encoded by WP_041713419.1.
- CO2 [extracellular space] <=> CO2 [cytosol]. CO2 transporter via diffusion, spontaneous (no gene).
- Deoxyadenosine [extracellular space] + H+ [extracellular space] => Deoxyadenosine [cytosol] + H+ [cytosol]. Deoxyadenosine transport in via proton symport, encoded by WP_006992735.1.
- Deoxycytidine [extracellular space] + H+ [extracellular space] => Deoxycytidine [cytosol] + H+ [cytosol]. Deoxycytidine transport in via proton symport, encoded by WP_006992735.1.
- H+ [extracellular space] + D-Lactate [extracellular space] <=> H+ [cytosol] + D-Lactate [cytosol]. D lactate transport via proton symport, encoded by WP_011574656.1.
- ATP [cytosol] + H2O [cytosol] + Deoxyribose [extracellular space] => ADP [cytosol] + H+ [cytosol] + Phosphate [cytosol] + Deoxyribose [cytosol]. Deoxyribose transport via ABC system, no gene assigned.
- Deoxyuridine [extracellular space] + H+ [extracellular space] => Deoxyuridine [cytosol] + H+ [cytosol]. Deoxyuridine transport in via proton symport, encoded by WP_006992735.1.
- L-Fucose [extracellular space] + H+ [extracellular space] <=> L-Fucose [cytosol] + H+ [cytosol]. L-fucose transport via proton symport, encoded by WP_011573690.1.
- D-Glucose [extracellular space] + H+ [extracellular space] => D-Glucose [cytosol] + H+ [cytosol]. D-glucose transport in via proton symport, encoded by WP_011573057.1.
- Glycolate [extracellular space] + H+ [extracellular space] <=> Glycolate [cytosol] + H+ [cytosol]. Glycolate transport via proton symport, reversible, encoded by WP_011574656.1.
- Glycine [extracellular space] + H+ [extracellular space] <=> Glycine [cytosol] + H+ [cytosol]. Glycine reversible transport via proton symport, encoded by WP_011574471.1 or WP_011575353.1.
- Guanine [extracellular space] + H+ [extracellular space] => Guanine [cytosol] + H+ [cytosol]. Guanine reversible transport via proton symport, encoded by WP_011575023.1 or WP_011575212.1.
- H2O [extracellular space] <=> H2O [cytosol]. H2O transport via diffusion, spontaneous (no gene).
- Hydrogen sulfide [extracellular space] <=> Hydrogen sulfide [cytosol]. H2St, spontaneous (no gene).
- H+ [extracellular space] + Hypoxanthine [extracellular space] => H+ [cytosol] + Hypoxanthine [cytosol]. Hypoxanthine reversible transport via proton symport, encoded by WP_011575212.1.
- H+ [extracellular space] + Potassium [extracellular space] => H+ [cytosol] + Potassium [cytosol]. Potassium reversible transport  via proton symport, encoded by WP_011572967.1 or WP_011574120.1.
- H+ [extracellular space] + Lactose [extracellular space] <=> H+ [cytosol] + Lactose [cytosol]. Lactose transport via proton symport, no gene assigned.
- H+ [extracellular space] + L-Lactate [extracellular space] <=> H+ [cytosol] + L-Lactate [cytosol]. L lactate reversible transport via proton symport, encoded by WP_011574656.1.
- Sodium [cytosol] + H+ [extracellular space] => H+ [cytosol] + Sodium [extracellular space]. Sodium proton antiporter  HNA is 11, encoded by WP_011574221.1 or WP_011574701.1 or WP_011576836.1 or WP_041713668.1.
- 2 Sodium [cytosol] + 3 H+ [extracellular space] => 3 H+ [cytosol] + 2 Sodium [extracellular space]. Sodium proton antiporter (H:NA is 1.5), encoded by WP_011575564.1.
- Ammonium [extracellular space] <=> Ammonium [cytosol]. Ammonia reversible transport, encoded by WP_011573406.1 (can also be spontaneous).
- NMN [extracellular space] => NMN [cytosol]. NMN permease, encoded by WP_011574193.1.
- Nitric oxide [extracellular space] <=> Nitric oxide [cytosol]. NO transport (diffusion), no gene assigned.
- O2 [extracellular space] <=> O2 [cytosol]. O2 transport  diffusion, spontaneous (no gene).
- H+ [extracellular space] + Phosphate [extracellular space] <=> H+ [cytosol] + Phosphate [cytosol]. Phosphate reversible transport via symport, encoded by WP_011574542.1 or WP_011576055.1.
- H+ [extracellular space] + (R)-Pantothenate [extracellular space] <=> H+ [cytosol] + (R)-Pantothenate [cytosol]. Pantothenate reversible transport via proton symport, encoded by WP_011573219.1.
- H+ [extracellular space] + L-Proline [extracellular space] <=> H+ [cytosol] + L-Proline [cytosol]. L proline reversible transport via proton symport, encoded by WP_011574481.1.
- Sodium [extracellular space] + L-Proline [extracellular space] => Sodium [cytosol] + L-Proline [cytosol]. Na+/Proline-L symporter, encoded by WP_011574481.1.
- Spermidine [cytosol] + H+ [extracellular space] => H+ [cytosol] + Spermidine [extracellular space]. Spermidine transport out via proton antiport, encoded by WP_011574741.1.
- H+ [extracellular space] + Uridine [extracellular space] => H+ [cytosol] + Uridine [cytosol]. Uridine transport in via proton symport, encoded by WP_006992735.1.

Genes: WP_011574284.1, WP_011575023.1, WP_011574471.1, WP_011575353.1, WP_041713148.1, WP_041713419.1, WP_006992735.1, WP_011574656.1, WP_011573690.1, WP_011573057.1, WP_011575212.1, WP_011572967.1, WP_011574120.1, WP_011574221.1, WP_011574701.1, WP_011576836.1, WP_041713668.1, WP_011575564.1, WP_011573406.1, WP_011574193.1, WP_011574542.1, WP_011576055.1, WP_011573219.1, WP_011574481.1, WP_011574741.1